Pathway: Xylene degradation - Phocaeicola salanitronis
KEGG pathway bsa00622
Organism: Phocaeicola salanitronis (Prokaryotes > Bacteria > Bacteroidota > Phocaeicola)
Genes are placed on KEGG's reference pathway by orthology. The organism may not use every step.
Class: Metabolism > Xenobiotics biodegradation and metabolism

## Reactions
* 4-Hydroxy-2-oxopentanoate => Pyruvate + Acetaldehyde. Acetaldehyde + Pyruvate <=> 4-Hydroxy-2-oxopentanoate (R00750, EC 4.1.3.39). Catalysed by 4-hydroxy 2-oxovalerate aldolase: Bacsa_0074.
* 2-Hydroxy-5-methyl-cis,cis-muconate <=> 2-Oxo-5-methyl-cis-muconate (R05389, EC 5.3.2.6). Catalysed by 4-oxalocrotonate tautomerase: Bacsa_1842.
